L-methionine biosynthesis II (plants)

Organism: Oropetium thomaeum
Source: OthomaeumCyc enzyme list, placed on PMN pathways by enzyme name (computationally predicted pathway/genome database)

Steps:
1. L-homoserine + ATP => H+ + O-phospho-L-homoserine + ADP (EC 2.7.1.39; HOMOSERKIN-RXN)
   enzyme: homoserine kinase, encoded by Oropetium_20150105_26398
2. L-cysteine + O-phospho-L-homoserine => L-cystathionine + phosphate (EC 2.5.1.48; CYSPH-RXN)
   no enzyme is linked to this step in the database
3. L-cystathionine => 2-aminoprop-2-enoate + L-homocysteine (EC 4.4.1.8; RXN-15131)
   no enzyme is linked to this step in the database
4. 2-aminoprop-2-enoate => 2-iminopropanoate (RXN-15124; spontaneous)
5. 2-iminopropanoate + H2O => pyruvate + ammonium (EC 3.5.99.10; RXN-15127; spontaneous)
   enzyme: 2-iminopropanoate deaminase, encoded by Oropetium_20150105_13462
6. 5-methyltetrahydropteroyl tri-L-glutamate + L-homocysteine => tetrahydropteroyl tri-L-glutamate + L-methionine (EC 2.1.1.14; HOMOCYSMET-RXN)
   enzyme: cobalamin-independent homocysteine transmethylase, encoded by Oropetium_20150105_08288, Oropetium_20150105_26143
   follows step 3

Genes (4): Oropetium_20150105_26398, Oropetium_20150105_13462, Oropetium_20150105_08288, Oropetium_20150105_26143

Identifier: PWY-702
Synonyms: L-methionine biosynthesis via O-phospho-homoserine
Pathway class: L-methionine De Novo Biosynthesis
Part of: superpathway of L-lysine, L-threonine and L-methionine biosynthesis II
Evidence in the reference record: computational

Summary (from the reference record of this pathway):
Methionine biosynthesis in plants differs from that in microorganisms. O-phospho-homoserine, instead of O-succinyl-homoserine, is the intermediate converting homoserine to cystathionine. Plants can utilize 5-methyltetrahydropteroyltriglutamate, S-methylmethionine, and S-adenosylmethionine as methyl donors in converting homocysteine to methionine.
